Organism: Arabidopsis halleri

Inferred computationally, by protein orthology, from the curated rice pathway; names of forms and residue numbers follow that pathway's proteins.

Steps (the source gives no order):

Step 1. Conversion of apigenein to luteolin
NADPH + apigenin + O2 -> H2O + luteolin + NADP+
Takes place in: cytosol

Step 2. Conversion of chrysoeriol to selgin
Chrysoeriol + O2 + NADPH -> H2O + Selgin + NADP+
Takes place in: cytosol
Enzyme or catalyst: g23847 [endoplasmic reticulum membrane], flavonoid 3'-monooxygenase activity (EC 1.14.14.82)
Where:
  Chrysoeriol = 4',5,7-trihydroxy-3'-methoxyflavone
  Selgin = 3'-O-methyltricetin

Genes (1): g23847

Name of the pathway: Tricin biosynthesis
Plant Reactome R-AHA-9609573; GO: flavonoid biosynthetic process (GO:0009813)

Parent pathway: Secondary metabolism